One subsystem of EMBL GEMs Herbiconiux ginsengi CGMCC 4 3491, a genome-scale metabolic model of Herbiconiux ginsengi CGMCC 4 3491: 9 reactions and 10 genes.
The model file names no subsystems; reactions are grouped by the subsystem or pathway that their identifiers have in BiGG, VMH, KEGG or MetaCyc, so a group may be only a fragment of its pathway.

1. Alanyl aminopeptidase (cys-gly), EC 3.4.13.18
   Cys-Gly + H2O → L-Cysteine + Glycine  (cytosol)
   Genes: WP_092552655.1 or WP_092555373.1

2. Sulfate adenyltransferase, EC 2.7.7.4
   ATP + GTP + H2O + Sulfate → Adenosine 5'-phosphosulfate + GDP + Phosphate + Diphosphate  (cytosol)
   Genes: WP_092548001.1

3. Adenylyl-sulfate kinase, EC 2.7.1.25
   Adenosine 5'-phosphosulfate + ATP → ADP + H+ + 3'-Phosphoadenylyl sulfate  (cytosol)
   Genes: WP_092558576.1

4. Phosphoadenylyl-sulfate reductase (thioredoxin), EC 1.8.4.8
   3'-Phosphoadenylyl sulfate + Reduced thioredoxin → 2 H+ + Adenosine 3',5'-bisphosphate + Sulfite + Oxidized thioredoxin  (cytosol)
   Genes: WP_092550350.1 or WP_092550641.1

5. 3',5'-bisphosphate nucleotidase, EC 3.1.3.7
   H2O + Adenosine 3',5'-bisphosphate → AMP + Phosphate  (cytosol)

6. Sulfite reductase  NADPH2, EC 1.8.1.2
   5 H+ + 3 Nicotinamide adenine dinucleotide phosphate - reduced + Sulfite → 3 H2O + Hydrogen sulfide + 3 Nicotinamide adenine dinucleotide phosphate  (cytosol)

7. Cysteine synthase, EC 2.5.1.65
   O-Acetyl-L-serine + Hydrogen sulfide → Acetate + L-Cysteine + H+  (cytosol)
   Genes: WP_092549316.1 or WP_092555160.1

8. Serine O-acetyltransferase, EC 2.3.1.30
   Acetyl-CoA + L-Serine ⇌ O-Acetyl-L-serine + Coenzyme A  (cytosol)
   Genes: WP_092549313.1

9. O-acetyl-L-serine sulfhydrylase, EC 2.5.1.47
   O-Acetyl-L-serine + Thiosulfate → Acetate + S-Sulfo-L-cysteine  (cytosol)
   Genes: WP_092553458.1

Genes: WP_092558576.1, WP_092552655.1, WP_092555373.1, WP_092549316.1, WP_092555160.1, WP_092550350.1, WP_092550641.1, WP_092548001.1, WP_092549313.1, WP_092553458.1

Subsystem: Cysteine Metabolism